Organism: Duganella rivi. Proteins placed by automatic annotation (unreviewed entries).

Other members. Genes: GTP45_08245 (A0A7X4KBB9)

Pathway: L-arabinan degradation (glycan metabolism) in Duganella rivi.
